CO2 fixation into oxaloacetate (anapleurotic)

Organism: Yersinia pestis CO92
Source: YPES214092Cyc 21.5 (computationally predicted pathway/genome database)

Identifier: PWYQT-4429
Pathway class: CO2 Fixation
Evidence: computational

Steps:
1. CO2 + H2O => hydrogen carbonate + H+ (EC 4.2.1.1; RXN0-5224)
   enzyme: carbonic anhydrase, encoded by yadF (YPO3407), YPO0819
2. phosphoenolpyruvate + hydrogen carbonate => phosphate + oxaloacetate (EC 4.1.1.31; PEPCARBOX-RXN)
   enzyme: phosphoenolpyruvate carboxylase, encoded by ppc (YPO3929)

Genes (3): can, YPO_RS05040, ppc
